Pathway: Toxoplasmosis - Aotus nancymaae (Ma's night monkey)
KEGG pathway anan05145
Organism: Aotus nancymaae (Ma's night monkey) (Eukaryotes > Animals > Mammals > Primates)
Genes are placed on KEGG's reference pathway by orthology. The organism may not use every step.
Class: Human Diseases > Infectious disease: parasitic

Toxoplasma gondii is an obligate intracellular parasite that is prevalent worldwide. The tachyzoite form acquired by oral ingestion downmodulates proinflammatory signaling pathways via various mechanisms. During early infection, nuclear translocation of NFkB is temporally blocked and p38 MAPK phosphorylation is prevented, suppressing IL-12 production. Another pathway for IL-12 induction occurs through CCR5 dependent pathway, but parasitic induction of an eicosanoid LXA4 contributes to the downregulation of IL-12. Direct activation of STAT3 by the parasite enhance anti-inflammatory function of IL-10 and TGF beta. T. gondii can cause lifelong chronic infection by establishing an anti-apoptotic environment through induction of bcl-2 or IAPs and by redirecting LDL-mediated cholesterol transport to scavenge nutrients from the host.

## Interactions and regulation (reference wiring, genes placed by orthology)
* Key: -> activation, -| inhibition, => induced expression, =| repressed expression, --- binding, -+- dissociation, ..> indirect effect, -/- lost interaction, ... state change.
* IFNG --- IFNGR1/IFNGR2
* IFNGR1/IFNGR2 --- JAK1/JAK2
* JAK1/JAK2 -> STAT1 (phosphorylation)
* STAT1 -> CIITA
* STAT1 => IRGM; NOS2
* CIITA => 105704660 [MHC2]/105730458 [MHC2]
* LY96 --- TLR4
* TLR4 -> MYD88
* MYD88 -> IRAK1/IRAK4
* IRAK1/IRAK4 -> TRAF6
* TRAF6 -> the complex of TAB1/TAB2 + MAP3K7
* SOCS1 -| JAK1/JAK2 (binding/association)
* LAMC1 group (LAMC1, LAMB1, LAMA1, LAMA2, LAMA5, LAMA3, LAMA4, LAMB2, LAMB3, LAMB4, LAMC2, LAMC3) --- ITGA6/ITGB1
* HSPA6 group (HSPA6, HSPA8, 105706364 [HSPA1_6_8], 105706365 [HSPA1_6_8], 105706366 [HSPA1_6_8], 135269890 [HSPA1_6_8], 135278038 [HSPA1_6_8]) --- TLR2
* TLR2 -> MYD88
* MAP3K7 -> MAP2K3/MAP2K6; CHUK/IKBKB/IKBKG (phosphorylation)
* MAP3K7 -> MAPK10/MAPK8/MAPK9; MAPK3/MAPK1 (phosphorylation, indirect effect)
* MAP2K3/MAP2K6 -> MAPK11 group (MAPK11, MAPK12, MAPK13, MAPK14) (phosphorylation)
* CHUK/IKBKB/IKBKG phosphorylates NFKBIA/NFKBIB
* NFKBIA/NFKBIB -+- NFKB1/RELA
* NFKB1/RELA => NOS2; IL12A/IL12B; TNF; BCL2/BCL2L1; BIRC3 group (BIRC3, BIRC2, XIAP, BIRC7)
* BIRC3 group -| CASP9; CASP3
* CASP9 -> CASP3
* TNF --- TNFRSF1A
* TNFRSF1A -> CASP8 (indirect effect)
* CASP8 -> CASP3
* CD40LG --- CD40
* CD40 => IL12A/IL12B (indirect effect)
* GNAI1 group (GNAI1, GNAI2, GNAI3, GNAO1) -> PIK3CG/PIK3R5/PIK3R6 (indirect effect)
* PIK3CG/PIK3R5/PIK3R6 -> PDPK1 via Phosphatidylinositol-3,4,5-trisphosphate
* PDPK1 -> AKT3/AKT2/AKT1 (phosphorylation)
* AKT3/AKT2/AKT1 -| BAD (phosphorylation)
* 105708290 [CYC] group (105708290 [CYC], 105717753 [CYC], 105718311 [CYC], 105726165 [CYC], 105727063 [CYC], 105732154 [CYC], 135270409 [CYC], 135271980 [CYC]) -> CASP9
* PPIF -> CCR5
* CCR5 -> GNAI1 group
* GNAI1 group => IL12A/IL12B (indirect effect)
* ALOX5 is linked to Lipoxin A4 (relation type not given)
* IL10 --- IL10RA
* IL10RA --- JAK1/TYK2
* JAK1/TYK2 -> STAT3 (phosphorylation)
* STAT3 =| IL12A/IL12B (indirect effect)

## Genes
* ALOX5 (105708099): arachidonate 5-lipoxygenase [K00461; EC 1.13.11.34]
* BAD (105724476): Bcl-2-antagonist of cell death [K02158]
* BCL2 (105712961): apoptosis regulator Bcl-2 [K02161]
* CASP3 (105731015): caspase 3 [K02187; EC 3.4.22.56]
* NFKB1 (105706284): nuclear factor NF-kappa-B p105 subunit [K02580]
* NFKBIB (105705960): NF-kappa-B inhibitor beta [K02581]
* TNF (105706401): tumor necrosis factor superfamily, member 2 [K03156]
* TNFRSF1A (105719741): tumor necrosis factor receptor superfamily member 1A [K03158]
* CD40 (105727477): tumor necrosis factor receptor superfamily member 5 [K03160]
* CD40LG (105730852): tumor necrosis factor ligand superfamily member 5 [K03161]
* TRAF6 (105717285): (RefSeq) TNF receptor-associated factor 6 isoform X1 [K03175; EC 2.3.2.27]
* 105706364: heat shock 70 kDa protein 1-like [K03283]
* 105706365: heat shock 70 kDa protein 1A [K03283]
* 105706366: heat shock 70 kDa protein 1A [K03283]
* HSPA6 (105715308): (RefSeq) heat shock 70 kDa protein 6 [K03283]
* HSPA8 (105729485): (RefSeq) heat shock cognate 71 kDa protein [K03283]
* 135269890: heat shock cognate 71 kDa protein-like [K03283]
* 135278038: heat shock cognate 71 kDa protein [K03283]
* CCR5 (105729845): C-C chemokine receptor type 5 [K04180]
* MAPK3 (105725499): mitogen-activated protein kinase 1/3 [K04371; EC 2.7.11.24]
* MAPK1 (105726903): mitogen-activated protein kinase 1/3 [K04371; EC 2.7.11.24]
* CASP8 (105712654): caspase 8 [K04398; EC 3.4.22.61]
* CASP9 (105708378): caspase 9 [K04399; EC 3.4.22.62]
* TAB1 (105721807): TAK1-binding protein 1 [K04403]
* TAB2 (105717345): TAK1-binding protein 2 [K04404]
* MAP3K7 (105711483): mitogen-activated protein kinase kinase kinase 7 [K04427; EC 2.7.11.25]
* MAP2K3 (105723626): dual specificity mitogen-activated protein kinase kinase 3 isoform X1 [K04432; EC 2.7.12.2]
* MAP2K6 (105718182): dual specificity mitogen-activated protein kinase kinase 6 isoform X1 [K04433; EC 2.7.12.2]
* MAPK10 (105707006): mitogen-activated protein kinase 10 isoform X1 [K04440; EC 2.7.11.24]
* MAPK8 (105709180): mitogen-activated protein kinase 8 isoform X1 [K04440; EC 2.7.11.24]
* MAPK9 (105716715): mitogen-activated protein kinase 9 isoform X1 [K04440; EC 2.7.11.24]
* MAPK11 (105704856): mitogen-activated protein kinase 11 [K04441; EC 2.7.11.24]
* MAPK12 (105704869): mitogen-activated protein kinase 12 [K04441; EC 2.7.11.24]
* MAPK13 (105723486): mitogen-activated protein kinase 13 isoform X1 [K04441; EC 2.7.11.24]
* MAPK14 (105723513): mitogen-activated protein kinase 14 isoform X1 [K04441; EC 2.7.11.24]
* JAK2 (105718739): Janus kinase 2 [K04447; EC 2.7.10.2]
* AKT3 (105711102): RAC serine/threonine-protein kinase [K04456; EC 2.7.11.1]
* AKT2 (105723415): RAC serine/threonine-protein kinase [K04456; EC 2.7.11.1]
* AKT1 (105730139): RAC serine/threonine-protein kinase [K04456; EC 2.7.11.1]
* CHUK (105708229): inhibitor of nuclear factor kappa-B kinase subunit alpha [K04467; EC 2.7.11.10]
* GNAO1 (105714057): guanine nucleotide-binding protein G(o) subunit alpha [K04534]
* BCL2L1 (105719260): (RefSeq) bcl-2-like protein 1 isoform X1 [K04570]
* GNAI1 (105726943): guanine nucleotide-binding protein G(i) subunit alpha [K04630]
* GNAI2 (105727720): guanine nucleotide-binding protein G(i) subunit alpha [K04630]
* GNAI3 (105727858): guanine nucleotide-binding protein G(i) subunit alpha [K04630]
* IFNG (105712036): interferon gamma [K04687]
* STAT3 (105711264): signal transducer and activator of transcription 3 [K04692]
* SOCS1 (105717856): suppressor of cytokine signaling 1 [K04694]
* XIAP (105733139): E3 ubiquitin-protein ligase XIAP [K04725; EC 2.3.2.27]
* MYD88 (105719553): myeloid differentiation primary response protein MyD88 [K04729]
* IRAK1 (105707114): interleukin-1 receptor-associated kinase 1 [K04730; EC 2.7.11.1]
* IRAK4 (105721850): interleukin-1 receptor-associated kinase 4 [K04733; EC 2.7.11.1]
* NFKBIA (105728554): (RefSeq) NF-kappa-B inhibitor alpha [K04734]
* RELA (105724416): transcription factor p65 [K04735]
* IFNGR1 (105732400): interferon gamma receptor 1 [K05132]
* IFNGR2 (105713478): interferon gamma receptor 2 [K05133]
* IL10RA (105729565): interleukin 10 receptor alpha [K05134]
* LY96 (105716309): lymphocyte antigen 96 [K05400]
* IL12A (105713571): interleukin 12A [K05406]
* IL12B (105723180): interleukin 12B [K05425]
* IL10 (105722001): interleukin 10 [K05443]
* LAMC1 (105711747): laminin, gamma 1 [K05635]
* LAMB1 (105720260): laminin, beta 1 [K05636]
* LAMA1 (105713180): laminin, alpha 1/2 [K05637]
* LAMA2 (105721323): laminin, alpha 1/2 [K05637]
* ITGB1 (105712545): (RefSeq) integrin beta-1 isoform X1 [K05719]
* LAMA5 (105708807): laminin, alpha 3/5 [K06240]
* LAMA3 (105712111): laminin, alpha 3/5 [K06240]
* LAMA4 (105707466): laminin, alpha 4 [K06241]
* LAMB2 (105727681): laminin, beta 2 [K06243]
* LAMB3 (105722066): laminin, beta 3 [K06244]
* LAMB4 (105720252): laminin, beta 4 [K06245]
* LAMC2 (105711574): laminin, gamma 2 [K06246]
* LAMC3 (105721013): laminin, gamma 3 [K06247]
* PDPK1 (105709815): (RefSeq) 3-phosphoinositide-dependent protein kinase 1 isoform X1 [K06276; EC 2.7.11.1]
* ITGA6 (105724055): integrin alpha 6 [K06485]
* 105704660: HLA class II histocompatibility antigen, DM alpha chain [K06752]
* 105730458: HLA class II histocompatibility antigen, DQ alpha 1 chain-like [K06752]
* IKBKB (105733545): inhibitor of nuclear factor kappa-B kinase subunit beta [K07209; EC 2.7.11.10]
* IKBKG (105727270): inhibitor of nuclear factor kappa-B kinase subunit gamma [K07210]
* CIITA (105717817): MHC class II transactivator [K08060; EC 2.7.11.1]
* 105708290: cytochrome c, somatic-like [K08738]
* 105717753: cytochrome c [K08738]
* 105718311: cytochrome c, somatic-like [K08738]
* 105726165: cytochrome c-like [K08738]
* 105727063: cytochrome c, somatic-like [K08738]
* 105732154: cytochrome c-like [K08738]
* 135270409: cytochrome c-like [K08738]
* 135271980: cytochrome c [K08738]
* PPIF (105726724): peptidyl-prolyl isomerase F (cyclophilin D) [K09565; EC 5.2.1.8]
* TLR2 (105714556): (RefSeq) toll-like receptor 2 [K10159]
* TLR4 (105731135): (RefSeq) toll-like receptor 4 isoform X1 [K10160]
* JAK1 (105710272): Janus kinase 1 [K11217; EC 2.7.10.2]
* TYK2 (105705983): non-receptor tyrosine-protein kinase TYK2 [K11219; EC 2.7.10.2]
* STAT1 (105710132): signal transducer and activator of transcription 1 [K11220]
* LDLR (105705784): (RefSeq) low-density lipoprotein receptor [K12473]
* NOS2 (105715140): nitric-oxide synthase, inducible [K13241; EC 1.14.13.39]
* TGFB1 (105723444): transforming growth factor beta-1 [K13375]
* TGFB2 (105722270): transforming growth factor beta-2 [K13376]
* TGFB3 (105707223): transforming growth factor beta-3 [K13377]
* IRGM (105715972): immunity-related GTPase family M protein [K14139; EC 3.6.5.-]
* BIRC3 (105719137): baculoviral IAP repeat-containing protein 2/3 [K16060]
* BIRC2 (105719176): baculoviral IAP repeat-containing protein 2/3 [K16060]
* BIRC7 (105708834): baculoviral IAP repeat-containing protein 7/8 [K16061]
* PIK3CG (105720275): (RefSeq) phosphatidylinositol 4,5-bisphosphate 3-kinase catalytic subunit gamma isoform [K21289; EC 2.7.1.153]
* PIK3R5 (105720843): (RefSeq) phosphoinositide 3-kinase regulatory subunit 5 isoform X1 [K21290]
* PIK3R6 (105720845): (RefSeq) phosphoinositide 3-kinase regulatory subunit 6 isoform X1 [K21290]
